A KEGG organism pathway
Organism: Deinococcus gobiensis (Prokaryotes > Bacteria > Deinococcota > Deinococcus)
The steps and any description are KEGG's general ones. This genome's genes are matched to them by orthology.

Reaction sequence 1:
(1) Acetyl-[acyl-carrier protein] + Malonyl-[acyl-carrier protein] => Acetoacetyl-[acp]. Acetyl-[acyl-carrier protein] + Malonyl-[acyl-carrier protein] <=> Acetoacetyl-[acp] + CO2 + Acyl-carrier protein (R04355, EC 2.3.1.179). Catalysed by 3-oxoacyl-[acyl-carrier-protein] synthase II: DGo_CA2549.
(2) Acetoacetyl-[acp] <=> (3R)-3-Hydroxybutanoyl-[acyl-carrier protein]. (3R)-3-Hydroxybutanoyl-[acyl-carrier protein] + NADP+ <=> Acetoacetyl-[acp] + NADPH + H+ (R04533, EC 1.1.1.100). Catalysed by 3-oxoacyl-[acyl-carrier protein] reductase: DGo_CA0753, fabG (DGo_CA0779), DGo_CA2348, DGo_CA2551, fabG (DGo_CA2645), DGo_CA2903.
(3) (3R)-3-Hydroxybutanoyl-[acyl-carrier protein] <=> But-2-enoyl-[acyl-carrier protein]. (3R)-3-Hydroxybutanoyl-[acyl-carrier protein] <=> But-2-enoyl-[acyl-carrier protein] + H2O (R04428, EC 4.2.1.59). Catalysed by 3-hydroxyacyl-[acyl-carrier-protein] dehydratase: fabZ (DGo_CA1476).
(4) But-2-enoyl-[acyl-carrier protein] <=> Butyryl-[acp]. Butyryl-[acp] + NAD+ <=> But-2-enoyl-[acyl-carrier protein] + NADH + H+ (R04429, EC 1.3.1.9). Catalysed by enoyl-[acyl-carrier protein] reductase I: fabL (DGo_CA2321). Alternatively: Butyryl-[acp] + NADP+ <=> But-2-enoyl-[acyl-carrier protein] + NADPH + H+ (R04430, EC 1.3.1.10). Catalysed by enoyl-[acyl-carrier protein] reductase I: fabL.
(5) Butyryl-[acp] + Malonyl-[acyl-carrier protein] => 3-Oxohexanoyl-[acp]. Butyryl-[acp] + Malonyl-[acyl-carrier protein] <=> 3-Oxohexanoyl-[acp] + CO2 + Acyl-carrier protein (R04952, EC 2.3.1.179). Catalysed by 3-oxoacyl-[acyl-carrier-protein] synthase II: DGo_CA2549.
(6) 3-Oxohexanoyl-[acp] <=> (3R)-3-Hydroxyhexanoyl-[acyl-carrier protein]. (3R)-3-Hydroxyhexanoyl-[acyl-carrier protein] + NADP+ <=> 3-Oxohexanoyl-[acp] + NADPH + H+ (R04953, EC 1.1.1.100). Catalysed by 3-oxoacyl-[acyl-carrier protein] reductase: DGo_CA0753, fabG, DGo_CA2348, DGo_CA2551, DGo_CA2903.
(7) (3R)-3-Hydroxyhexanoyl-[acyl-carrier protein] <=> trans-Hex-2-enoyl-[acp]. (3R)-3-Hydroxyhexanoyl-[acyl-carrier protein] <=> trans-Hex-2-enoyl-[acp] + H2O (R04954, EC 4.2.1.59). Catalysed by 3-hydroxyacyl-[acyl-carrier-protein] dehydratase: fabZ.
(8) trans-Hex-2-enoyl-[acp] <=> Hexanoyl-[acp]. Hexanoyl-[acp] + NAD+ <=> trans-Hex-2-enoyl-[acp] + NADH + H+ (R04955, EC 1.3.1.9). Catalysed by enoyl-[acyl-carrier protein] reductase I: fabL. Alternatively: Hexanoyl-[acp] + NADP+ <=> trans-Hex-2-enoyl-[acp] + NADPH + H+ (R04956, EC 1.3.1.10). Catalysed by enoyl-[acyl-carrier protein] reductase I: fabL.
(9) Hexanoyl-[acp] + Malonyl-[acyl-carrier protein] => 3-Oxooctanoyl-[acp]. Hexanoyl-[acp] + Malonyl-[acyl-carrier protein] <=> 3-Oxooctanoyl-[acp] + CO2 + Acyl-carrier protein (R04957, EC 2.3.1.179). Catalysed by 3-oxoacyl-[acyl-carrier-protein] synthase II: DGo_CA2549.
(10) 3-Oxooctanoyl-[acp] <=> (3R)-3-Hydroxyoctanoyl-[acyl-carrier protein]. (3R)-3-Hydroxyoctanoyl-[acyl-carrier protein] + NADP+ <=> 3-Oxooctanoyl-[acp] + NADPH + H+ (R04536, EC 1.1.1.100). Catalysed by 3-oxoacyl-[acyl-carrier protein] reductase: DGo_CA0753, fabG, DGo_CA2348, DGo_CA2551, DGo_CA2903.
(11) (3R)-3-Hydroxyoctanoyl-[acyl-carrier protein] <=> trans-Oct-2-enoyl-[acp]. (3R)-3-Hydroxyoctanoyl-[acyl-carrier protein] <=> trans-Oct-2-enoyl-[acp] + H2O (R04537, EC 4.2.1.59). Catalysed by 3-hydroxyacyl-[acyl-carrier-protein] dehydratase: fabZ.
(12) trans-Oct-2-enoyl-[acp] <=> Octanoyl-[acp]. Octanoyl-[acp] + NAD+ <=> trans-Oct-2-enoyl-[acp] + NADH + H+ (R04958, EC 1.3.1.9). Catalysed by enoyl-[acyl-carrier protein] reductase I: fabL. Alternatively: Octanoyl-[acp] + NADP+ <=> trans-Oct-2-enoyl-[acp] + NADPH + H+ (R04959, EC 1.3.1.10). Catalysed by enoyl-[acyl-carrier protein] reductase I: fabL.
(13) Octanoyl-[acp] + Malonyl-[acyl-carrier protein] => 3-Oxodecanoyl-[acp]. Octanoyl-[acp] + Malonyl-[acyl-carrier protein] <=> 3-Oxodecanoyl-[acp] + CO2 + Acyl-carrier protein (R04960, EC 2.3.1.179). Catalysed by 3-oxoacyl-[acyl-carrier-protein] synthase II: DGo_CA2549.
(14) 3-Oxodecanoyl-[acp] <=> (3R)-3-Hydroxydecanoyl-[acyl-carrier protein]. (3R)-3-Hydroxydecanoyl-[acyl-carrier protein] + NADP+ <=> 3-Oxodecanoyl-[acp] + NADPH (R04534, EC 1.1.1.100). Catalysed by 3-oxoacyl-[acyl-carrier protein] reductase: DGo_CA0753, fabG, DGo_CA2348, DGo_CA2551, DGo_CA2903.
(15) (3R)-3-Hydroxydecanoyl-[acyl-carrier protein] <=> trans-Dec-2-enoyl-[acp]. (3R)-3-Hydroxydecanoyl-[acyl-carrier protein] <=> trans-Dec-2-enoyl-[acp] + H2O (R04535, EC 4.2.1.59). Catalysed by 3-hydroxyacyl-[acyl-carrier-protein] dehydratase: fabZ.
(16) trans-Dec-2-enoyl-[acp] <=> Decanoyl-[acp]. Decanoyl-[acp] + NAD+ <=> trans-Dec-2-enoyl-[acp] + NADH + H+ (R04961, EC 1.3.1.9). Catalysed by enoyl-[acyl-carrier protein] reductase I: fabL. Alternatively: Decanoyl-[acp] + NADP+ <=> trans-Dec-2-enoyl-[acp] + NADPH + H+ (R04962, EC 1.3.1.10). Catalysed by enoyl-[acyl-carrier protein] reductase I: fabL.
(17) Decanoyl-[acp] + Malonyl-[acyl-carrier protein] => 3-Oxododecanoyl-[acp]. Decanoyl-[acp] + Malonyl-[acyl-carrier protein] <=> 3-Oxododecanoyl-[acp] + CO2 + Acyl-carrier protein (R04963, EC 2.3.1.179). Catalysed by 3-oxoacyl-[acyl-carrier-protein] synthase II: DGo_CA2549.
(18) 3-Oxododecanoyl-[acp] <=> (3R)-3-Hydroxydodecanoyl-[acyl-carrier protein]. (3R)-3-Hydroxydodecanoyl-[acyl-carrier protein] + NADP+ <=> 3-Oxododecanoyl-[acp] + NADPH + H+ (R04964, EC 1.1.1.100). Catalysed by 3-oxoacyl-[acyl-carrier protein] reductase: DGo_CA0753, fabG, DGo_CA2348, DGo_CA2551, DGo_CA2903.
(19) (3R)-3-Hydroxydodecanoyl-[acyl-carrier protein] <=> trans-Dodec-2-enoyl-[acp]. (3R)-3-Hydroxydodecanoyl-[acyl-carrier protein] <=> trans-Dodec-2-enoyl-[acp] + H2O (R04965, EC 4.2.1.59). Catalysed by 3-hydroxyacyl-[acyl-carrier-protein] dehydratase: fabZ.
(20) trans-Dodec-2-enoyl-[acp] <=> Dodecanoyl-[acyl-carrier protein]. Dodecanoyl-[acyl-carrier protein] + NAD+ <=> trans-Dodec-2-enoyl-[acp] + NADH + H+ (R04724, EC 1.3.1.9). Catalysed by enoyl-[acyl-carrier protein] reductase I: fabL. Alternatively: Dodecanoyl-[acyl-carrier protein] + NADP+ <=> trans-Dodec-2-enoyl-[acp] + NADPH + H+ (R04725, EC 1.3.1.10). Catalysed by enoyl-[acyl-carrier protein] reductase I: fabL.
(21) Dodecanoyl-[acyl-carrier protein] + Malonyl-[acyl-carrier protein] => 3-Oxotetradecanoyl-[acp]. Dodecanoyl-[acyl-carrier protein] + Malonyl-[acyl-carrier protein] <=> 3-Oxotetradecanoyl-[acp] + CO2 + Acyl-carrier protein (R04726, EC 2.3.1.179). Catalysed by 3-oxoacyl-[acyl-carrier-protein] synthase II: DGo_CA2549.
(22) 3-Oxotetradecanoyl-[acp] <=> (3R)-3-Hydroxytetradecanoyl-[acyl-carrier protein]. (3R)-3-Hydroxytetradecanoyl-[acyl-carrier protein] + NADP+ <=> 3-Oxotetradecanoyl-[acp] + NADPH + H+ (R04566, EC 1.1.1.100). Catalysed by 3-oxoacyl-[acyl-carrier protein] reductase: DGo_CA0753, fabG, DGo_CA2348, DGo_CA2551, DGo_CA2903.
(23) (3R)-3-Hydroxytetradecanoyl-[acyl-carrier protein] <=> trans-Tetradec-2-enoyl-[acp]. (3R)-3-Hydroxytetradecanoyl-[acyl-carrier protein] <=> trans-Tetradec-2-enoyl-[acp] + H2O (R04568, EC 4.2.1.59). Catalysed by 3-hydroxyacyl-[acyl-carrier-protein] dehydratase: fabZ.
(24) trans-Tetradec-2-enoyl-[acp] <=> Tetradecanoyl-[acp]. Tetradecanoyl-[acp] + NAD+ <=> trans-Tetradec-2-enoyl-[acp] + NADH + H+ (R04966, EC 1.3.1.9). Catalysed by enoyl-[acyl-carrier protein] reductase I: fabL. Alternatively: Tetradecanoyl-[acp] + NADP+ <=> trans-Tetradec-2-enoyl-[acp] + NADPH + H+ (R04967, EC 1.3.1.10). Catalysed by enoyl-[acyl-carrier protein] reductase I: fabL.
(25) Tetradecanoyl-[acp] + Malonyl-[acyl-carrier protein] => 3-Oxohexadecanoyl-[acp]. Tetradecanoyl-[acp] + Malonyl-[acyl-carrier protein] <=> 3-Oxohexadecanoyl-[acp] + CO2 + Acyl-carrier protein (R04968, EC 2.3.1.179). Catalysed by 3-oxoacyl-[acyl-carrier-protein] synthase II: DGo_CA2549.
(26) 3-Oxohexadecanoyl-[acp] <=> (3R)-3-Hydroxypalmitoyl-[acyl-carrier protein]. (3R)-3-Hydroxypalmitoyl-[acyl-carrier protein] + NADP+ <=> 3-Oxohexadecanoyl-[acp] + NADPH + H+ (R04543, EC 1.1.1.100). Catalysed by 3-oxoacyl-[acyl-carrier protein] reductase: DGo_CA0753, fabG, DGo_CA2348, DGo_CA2551, DGo_CA2903.
(27) (3R)-3-Hydroxypalmitoyl-[acyl-carrier protein] <=> trans-Hexadec-2-enoyl-[acp]. (3R)-3-Hydroxypalmitoyl-[acyl-carrier protein] <=> trans-Hexadec-2-enoyl-[acp] + H2O (R04544, EC 4.2.1.59). Catalysed by 3-hydroxyacyl-[acyl-carrier-protein] dehydratase: fabZ.
(28) trans-Hexadec-2-enoyl-[acp] <=> Hexadecanoyl-[acp]. Hexadecanoyl-[acp] + NAD+ <=> trans-Hexadec-2-enoyl-[acp] + NADH + H+ (R04969, EC 1.3.1.9). Catalysed by enoyl-[acyl-carrier protein] reductase I: fabL. Alternatively: Hexadecanoyl-[acp] + NADP+ <=> trans-Hexadec-2-enoyl-[acp] + NADPH + H+ (R04970, EC 1.3.1.10). Catalysed by enoyl-[acyl-carrier protein] reductase I: fabL.

Reaction sequence 2 (genes listed for only part of it):
(1) Acetyl-CoA <=> Malonyl-CoA. ATP + Acetyl-CoA + HCO3- <=> ADP + Orthophosphate + Malonyl-CoA (R00742, EC 6.4.1.2). Catalysed by acetyl-CoA carboxylase, biotin carboxylase subunit: DGo_CA2482; acetyl-CoA carboxylase carboxyl transferase subunit alpha: accA (DGo_CA0230); acetyl-CoA carboxylase carboxyl transferase subunit beta: accD (DGo_CA0231); acetyl-CoA carboxylase biotin carboxyl carrier protein: DGo_CA2481.
(2) Malonyl-CoA => Malonyl-[acyl-carrier protein]. Malonyl-CoA + Acyl-carrier protein <=> CoA + Malonyl-[acyl-carrier protein] (R01626, EC 2.3.1.39). Catalysed by [acyl-carrier-protein] S-malonyltransferase: fabD (DGo_CA2552).
(3) From the substrate of step 1: Acetyl-CoA => Acetyl-[acyl-carrier protein]. Reaction R01624. No gene is listed for this step.
(4) Acetyl-[acyl-carrier protein] + Malonyl-[acyl-carrier protein] => Acetoacetyl-[acp]. Reaction R04355 (DGo_CA2549), as in step 1 of reaction sequence 1.
  Alternative to steps 3-4: Acetyl-CoA + Malonyl-[acyl-carrier protein] => Acetoacetyl-[acp]. Acetyl-CoA + Malonyl-[acyl-carrier protein] <=> Acetoacetyl-[acp] + CoA + CO2 (R10707, EC 2.3.1.180). Catalysed by 3-oxoacyl-[acyl-carrier-protein] synthase III: DGo_CA0735, DGo_CA2553, DGo_CA2554.

Further reactions:
  Hexadecanoic acid => Palmitoyl-CoA. ATP + Hexadecanoic acid + CoA <=> AMP + Palmitoyl-CoA + Diphosphate (R01280, EC 6.2.1.3). Catalysed by long-chain-fatty-acid---CoA ligase: DGo_CA1532.
  Acyl-[acyl-carrier protein] + Malonyl-[acyl-carrier protein] => 3-Oxoacyl-[acyl-carrier protein]. Acyl-[acyl-carrier protein] + Malonyl-[acyl-carrier protein] <=> 3-Oxoacyl-[acyl-carrier protein] + CO2 + Acyl-carrier protein (R02768, EC 2.3.1.179). Catalysed by 3-oxoacyl-[acyl-carrier-protein] synthase II: DGo_CA2549.
  3-Oxoacyl-[acyl-carrier protein] <=> (3R)-3-Hydroxyacyl-[acyl-carrier protein]. (3R)-3-Hydroxyacyl-[acyl-carrier protein] + NADP+ <=> 3-Oxoacyl-[acyl-carrier protein] + NADPH + H+ (R02767, EC 1.1.1.100). Catalysed by 3-oxoacyl-[acyl-carrier protein] reductase: DGo_CA0753, fabG, DGo_CA2348, DGo_CA2551, DGo_CA2903.
  (3R)-3-Hydroxyacyl-[acyl-carrier protein] <=> trans-2,3-Dehydroacyl-[acyl-carrier protein]. (3R)-3-Hydroxyacyl-[acyl-carrier protein] <=> trans-2,3-Dehydroacyl-[acyl-carrier protein] + H2O (R10208, EC 4.2.1.59). Catalysed by 3-hydroxyacyl-[acyl-carrier-protein] dehydratase: fabZ.
  trans-2,3-Dehydroacyl-[acyl-carrier protein] <=> Acyl-[acyl-carrier protein]. Acyl-[acyl-carrier protein] + NAD+ <=> trans-2,3-Dehydroacyl-[acyl-carrier protein] + NADH + H+ (R01403, EC 1.3.1.9). Catalysed by enoyl-[acyl-carrier protein] reductase I: fabL.
  trans-2,3-Dehydroacyl-[acyl-carrier protein] <=> Acyl-[acyl-carrier protein]. Acyl-[acyl-carrier protein] + NADP+ <=> trans-2,3-Dehydroacyl-[acyl-carrier protein] + NADPH + H+ (R01404, EC 1.3.1.10). Catalysed by enoyl-[acyl-carrier protein] reductase I: fabL.
  Hexadecanoyl-[acp] + Malonyl-[acyl-carrier protein] => 3-Oxostearoyl-[acp]. Hexadecanoyl-[acp] + Malonyl-[acyl-carrier protein] <=> 3-Oxostearoyl-[acp] + Acyl-carrier protein + CO2 (R07762, EC 2.3.1.179). Catalysed by 3-oxoacyl-[acyl-carrier-protein] synthase II: DGo_CA2549.
  3-Oxostearoyl-[acp] <=> (3R)-3-Hydroxyoctadecanoyl-[acyl-carrier protein]. 3-Oxostearoyl-[acp] + NADPH + H+ <=> (3R)-3-Hydroxyoctadecanoyl-[acyl-carrier protein] + NADP+ (R07763, EC 1.1.1.100). Catalysed by 3-oxoacyl-[acyl-carrier protein] reductase: DGo_CA0753, fabG, DGo_CA2348, DGo_CA2551, DGo_CA2903.
  (3R)-3-Hydroxyoctadecanoyl-[acyl-carrier protein] <=> (2E)-Octadecenoyl-[acp]. (3R)-3-Hydroxyoctadecanoyl-[acyl-carrier protein] <=> (2E)-Octadecenoyl-[acp] + H2O (R07764, EC 2.3.1.-, 4.2.1.-). Catalysed by 3-hydroxyacyl-[acyl-carrier-protein] dehydratase: fabZ.
  (2E)-Octadecenoyl-[acp] <=> Octadecanoyl-[acyl-carrier protein]. (2E)-Octadecenoyl-[acp] + NADH + H+ <=> Octadecanoyl-[acyl-carrier protein] + NAD+ (R07765, EC 1.3.1.9). Catalysed by enoyl-[acyl-carrier protein] reductase I: fabL.
  Octadecanoyl-[acyl-carrier protein] => Oleoyl-[acyl-carrier protein]. Octadecanoyl-[acyl-carrier protein] + 2 Reduced ferredoxin + Oxygen + 2 H+ <=> Oleoyl-[acyl-carrier protein] + 2 Oxidized ferredoxin + 2 H2O (R03370, EC 1.14.19.2). Catalysed by acyl-[acyl-carrier protein] desaturase: staD (DGo_CA2715).
  Hexadecanoyl-[acp] => Hexadecenoyl-[acyl-carrier protein]. Hexadecanoyl-[acp] + 2 Reduced ferredoxin + Oxygen + 2 H+ <=> Hexadecenoyl-[acyl-carrier protein] + 2 Oxidized ferredoxin + 2 H2O (R08161, EC 1.14.19.2). Catalysed by acyl-[acyl-carrier protein] desaturase: staD.
  Long-chain fatty acid => Long-chain acyl-CoA. ATP + Long-chain fatty acid + CoA <=> AMP + Diphosphate + Long-chain acyl-CoA (R00390, EC 6.2.1.3). Catalysed by long-chain-fatty-acid---CoA ligase: DGo_CA1532.

Other genes on the map:
  DGo_CA2550: Acyl carrier protein [K02078]

The pathway described above: Fatty acid biosynthesis - Deinococcus gobiensis
KEGG pathway dgo00061
Class: Metabolism > Lipid metabolism

Modules complete in this genome:
  beta-Oxidation, acyl-CoA synthesis (M00086)
  Fatty acid biosynthesis, initiation (M00082)
  Fatty acid biosynthesis, elongation (M00083)
